Pathway: Ubiquinone and other terpenoid-quinone biosynthesis - Geoglobus acetivorans
KEGG pathway gac00130
Organism: Geoglobus acetivorans (Prokaryotes > Archaea > Methanobacteriota > Geoglobus)
Genes are placed on KEGG's reference pathway by orthology. The organism may not use every step.
Class: Metabolism > Metabolism of cofactors and vitamins

Ubiquinone (UQ), also called coenzyme Q, and plastoquinone (PQ) are electron carriers in oxidative phosphorylation and photosynthesis, respectively. The quinoid nucleus of ubiquinone is derived from the shikimate pathway; 4-hydroxybenzoate is directly formed from chorismate in bacteria, while it can be formed from either chorismate or tyrosine in yeast. The following biosynthesis of terpenoid moiety involves reactions of prenylation, decarboxylation, and three hydroxylations alternating with three methylations. The order of these reactions are somewhat different between bacteria and yeast. Phylloquinone (vitamin K1), menaquinone (vitamin K2), and tocopherol (vitamin E) are fat-soluble vitamins. Phylloquinone is a compound present in all photosynthetic plants serving as a cofactor for photosystem I-mediated electron transport. Menaquinone is an obligatory component of the electron-transfer pathway in bacteria.

Menaquinone biosynthesis, modified futalosine pathway (module M00931, partly present):
Step 1: Chorismate => 3-[(1-Carboxyvinyl)oxy]benzoate. Chorismate <=> 3-[(1-Carboxyvinyl)oxy]benzoate + H2O (R10666, EC 4.2.1.151). Catalysed by chorismate dehydratase: GACE_1762.
Step 2: 3-[(1-Carboxyvinyl)oxy]benzoate => 6-Amino-6-deoxyfutalosine. S-Adenosyl-L-methionine + 3-[(1-Carboxyvinyl)oxy]benzoate + H2O <=> 6-Amino-6-deoxyfutalosine + L-Methionine + HCO3- (R10667, EC 2.5.1.120). Catalysed by aminodeoxyfutalosine synthase: GACE_1763.
Step 3: 6-Amino-6-deoxyfutalosine => Dehypoxanthine futalosine. Reaction R10668. No gene is listed for this step.
Step 4: Dehypoxanthine futalosine => Cyclic dehypoxanthine futalosine. Dehypoxanthine futalosine + S-Adenosyl-L-methionine <=> Cyclic dehypoxanthine futalosine + 5'-Deoxyadenosine + L-Methionine (R08588, EC 1.21.98.1). Catalysed by cyclic dehypoxanthinyl futalosine synthase: GACE_1761.
Step 5: Cyclic dehypoxanthine futalosine => 1,4-Dihydroxy-6-naphthoate. Cyclic dehypoxanthine futalosine <=> 1,4-Dihydroxy-6-naphthoate + Glycerone (R08589, EC 4.1.99.29). Catalysed by 5,8-dihydroxy-2-naphthoate synthase: GACE_0676.

Further reactions:
4-Hydroxybenzoate + all-trans-Polyprenyl diphosphate => 4-Hydroxy-3-polyprenylbenzoate. all-trans-Polyprenyl diphosphate + 4-Hydroxybenzoate <=> 4-Hydroxy-3-polyprenylbenzoate + Diphosphate (R05000, EC 2.5.1.39). Catalysed by 4-hydroxybenzoate polyprenyltransferase: GACE_0068.
4-Hydroxy-3-polyprenylbenzoate => 2-Polyprenylphenol. 2-Polyprenylphenol + CO2 <=> 4-Hydroxy-3-polyprenylbenzoate (R04985, EC 4.1.1.98). Catalysed by 4-hydroxy-3-polyprenylbenzoate decarboxylase: GACE_0327; flavin prenyltransferase: GACE_1062.
